EMBL GEMs Streptomyces pluripotens MUSC 135: Lipids
Organism: Streptomyces pluripotens MUSC 135
6 reactions and 6 genes.
The model file names no subsystems; reactions are grouped by the subsystem or pathway that their identifiers have in BiGG, VMH, KEGG or MetaCyc, so a group may be only a fragment of its pathway.

- Acetyl-CoA + Decanoyl CoA <=> 3-Oxododecanoyl-CoA + CoA in the cytosol. Acetyl CoA C acyltransferase  decanoyl CoA (EC 2.3.1.16), encoded by WP_039652734.1.
- Acetyl-CoA + Dodecanoyl CoA n C120CoA <=> 3-Oxotetradecanoyl-CoA + CoA in the cytosol. Acetyl CoA C acyltransferase  dodecanoyl CoA, encoded by WP_039652734.1.
- O2 + 2 2-Methylbutanoyl-CoA => 2 H2O + 2 Trans-2-Methylbut-2-enoyl-CoA in the cytosol. Acyl CoA dehydrogenase  2 methylbutnoyl CoA (EC 1.3.99.2), encoded by WP_039649410.1.
- NAD+ + Decanoyl CoA <=> Trans-Dec-2-enoyl-CoA + H+ + NADH in the cytosol. Acyl CoA dehydrogenase  decanoyl CoA (EC 1.1.1, 1.3.99.3), encoded by WP_039656146.1 or WP_043433241.1.
- NAD+ + Dodecanoyl CoA n C120CoA <=> H+ + NADH + Trans Dodec 2 enoyl CoA in the cytosol. Acyl CoA dehydrogenase  dodecanoyl CoA, encoded by WP_039656146.1 or WP_043433241.1.
- Acetyl-CoA + 17 H+ + 6 Malonyl-CoA + 12 NADPH => 6 CO2 + 7 CoA + 5 H2O + 12 NADP+ + Tetradecanoate (n-C14:0) in the cytosol. B-ketoacyl synthetase (n-C14:0) (EC 2.3.1.41), encoded by WP_039654509.1 and WP_039658260.1.

Genes: WP_039652734.1, WP_039649410.1, WP_039656146.1, WP_043433241.1, WP_039654509.1, WP_039658260.1